Tyrosine, Tryptophan, and Phenylalanine Metabolism in cyanobacterium endosymbiont of Epithemia turgida isolate EtSB Lake Yunoko
Subsystem of EMBL GEMs cyanobacterium endosymbiont of Epithemia turgida isolate EtSB Lake Yunoko, a genome-scale metabolic model of cyanobacterium endosymbiont of Epithemia turgida isolate EtSB Lake Yunoko. It holds 17 reactions and 22 genes.
The model file names no subsystems; reactions are grouped by the subsystem or pathway that their identifiers have in BiGG, VMH, KEGG or MetaCyc, so a group may be only a fragment of its pathway.

reaction | equation | compartment | EC | gene rule | PMID
DDPA: 3-deoxy-D-arabino-heptulosonate 7-phosphate synthetase | D-Erythrose 4-phosphate + H2O + Phosphoenolpyruvate → 2-Dehydro-3-deoxy-D-arabino-heptonate 7-phosphate + Phosphate | cytosol | 2.5.1.54 | WP_044106915.1 | -
DHQS: 3-dehydroquinate synthase | 2-Dehydro-3-deoxy-D-arabino-heptonate 7-phosphate → 3-Dehydroquinate + Phosphate | cytosol | 4.2.3.4 | WP_044107613.1 | -
DHQTi: 3-dehydroquinate dehydratase, irreversible | 3-Dehydroquinate → 3-Dehydroshikimate + H2O | cytosol | 4.2.1.10 | WP_044106130.1 or WP_044106793.1 | -
SHK3Dr: Shikimate dehydrogenase | 3-Dehydroshikimate + H+ + NADPH ⇌ NADP+ + Shikimate | cytosol | 1.1.1.282 | WP_044106707.1 | -
SHKK: Shikimate kinase | ATP + Shikimate → ADP + H+ + Shikimate 5-phosphate | cytosol | 2.7.1.71 | WP_044106678.1 | -
PSCVT: 3-phosphoshikimate 1-carboxyvinyltransferase | Phosphoenolpyruvate + Shikimate 5-phosphate ⇌ 5-O-(1-Carboxyvinyl)-3-phosphoshikimate + Phosphate | cytosol | 2.5.1.19 | WP_044107146.1 | -
CHORS: Chorismate synthase | 5-O-(1-Carboxyvinyl)-3-phosphoshikimate → Chorismate + Phosphate | cytosol | 4.2.3.5 | WP_044105472.1 | -
ANS: Anthranilate synthase | Chorismate + L-Glutamine → Anthranilate + L-Glutamate + H+ + Pyruvate | cytosol | 4.1.3.27 | WP_044107359.1 or (WP_044107081.1 and WP_044107359.1) | -
ANPRT: Anthranilate phosphoribosyltransferase | Anthranilate + 5-Phospho-alpha-D-ribose 1-diphosphate → Diphosphate + N-(5-Phospho-D-ribosyl)anthranilate | cytosol | 2.4.2.18 | WP_044106436.1 or WP_044107359.1 | -
PRAIi: Phosphoribosylanthranilate isomerase (irreversible) | N-(5-Phospho-D-ribosyl)anthranilate → 1-(2-Carboxyphenylamino)-1-deoxy-D-ribulose 5-phosphate | cytosol | 5.3.1.24 | WP_044106320.1 | -
IGPS: Indole-3-glycerol-phosphate synthase | 1-(2-Carboxyphenylamino)-1-deoxy-D-ribulose 5-phosphate + H+ → C'-(3-Indolyl)-glycerol 3-phosphate + CO2 + H2O | cytosol | 4.1.1.48 | WP_044106665.1 | -
TRPS1: Tryptophan synthase (indoleglycerol phosphate) | C'-(3-Indolyl)-glycerol 3-phosphate + L-Serine → Glyceraldehyde 3-phosphate + H2O + L-Tryptophan | cytosol | 4.2.1.20 | WP_044106652.1 and WP_044106674.1 | -
PHETA1: Phenylalanine transaminase | 2-Oxoglutarate + L-Phenylalanine ⇌ L-Glutamate + Phenylpyruvate | cytosol | 2.6.1.9 | WP_044105553.1 or WP_044106017.1 or WP_044106144.1 or WP_044106315.1 | -
TYRTA: Tyrosine transaminase | 2-Oxoglutarate + L-Tyrosine ⇌ 3-(4-Hydroxyphenyl)pyruvate + L-Glutamate | cytosol | 2.6.1.1, 2.6.1.5, 2.6.1.57 | WP_044105553.1 or WP_044106017.1 or WP_044106144.1 or WP_044106315.1 | -
CHORM: Chorismate mutase | Chorismate → Prephenate | cytosol | 5.4.99.5 | WP_044106801.1 | -
PPND: Prephenate dehydrogenase | NAD+ + Prephenate → 3-(4-Hydroxyphenyl)pyruvate + CO2 + NADH | cytosol | 1.3.1.12 | WP_044105956.1 | -
PPNDH: Prephenate dehydratase | H+ + Prephenate → CO2 + H2O + Phenylpyruvate | cytosol | 4.2.1.91 | WP_044106504.1 | -